Organism: Xenorhabdus ishibashii. Proteins placed by automatic annotation (unreviewed entries).

Sub-pathway: glycine from L-serine
Step 1 of 1: glycine hydroxymethyltransferase (EC 2.1.2.1). Genes: glyA (Xish_02489, A0A2D0KIJ6)
  (6R)-5,10-methylene-5,6,7,8-tetrahydrofolate + glycine + H2O = (6S)-5,6,7,8-tetrahydrofolate + L-serine [RHEA:15481]

Pathway: glycine biosynthesis (amino-acid biosynthesis) in Xenorhabdus ishibashii.
